Tyrosine metabolism - Parabacteroides merdae
KEGG pathway pmer00350
Organism: Parabacteroides merdae (Prokaryotes > Bacteria > Bacteroidota > Parabacteroides)
Genes are placed on KEGG's reference pathway by orthology. The organism may not use every step.
Class: Metabolism > Amino acid metabolism

Reactions
* L-Tyrosine <=> 3-(4-Hydroxyphenyl)pyruvate. L-Tyrosine + 2-Oxoglutarate <=> 3-(4-Hydroxyphenyl)pyruvate + L-Glutamate (R00734, EC 2.6.1.1, 2.6.1.9). Catalysed by aspartate aminotransferase: INE87_02167, aspC (INE87_03578); histidinol-phosphate aminotransferase: hisC (INE87_00678).
